S-adenosyl-L-methionine cycle II

Organism: Trifolium pratense
Source: RedcloverCyc enzyme list, placed on PMN pathways by enzyme name (computationally predicted pathway/genome database)

Reaction steps:
1. ATP + L-methionine + H2O => S-adenosyl-L-methionine + phosphate + diphosphate (EC 2.5.1.6; S-ADENMETSYN-RXN)
   enzyme: methionine adenosyltransferase, encoded by TP57577_TGAC_V2_GENE35368, TP57577_TGAC_V2_GENE11273, TP57577_TGAC_V2_GENE32802, TP57577_TGAC_V2_GENE12570, TP57577_TGAC_V2_GENE4081
   follows step 4
2. S-adenosyl-L-methionine + a demethylated methyl acceptor => S-adenosyl-L-homocysteine + a methylated methyl acceptor + H+ (EC 2.1.1; RXN-7605)
   no enzyme is linked to this step in the database
3. S-adenosyl-L-homocysteine + H2O => L-homocysteine + adenosine (EC 3.3.1.1; ADENOSYLHOMOCYSTEINASE-RXN)
   enzyme: adenosylhomocysteinase, encoded by TP57577_TGAC_V2_GENE25381, TP57577_TGAC_V2_GENE11821
4. 5-methyltetrahydropteroyl tri-L-glutamate + L-homocysteine => tetrahydropteroyl tri-L-glutamate + L-methionine (EC 2.1.1.14; HOMOCYSMET-RXN)
   enzyme: cobalamin-independent homocysteine transmethylase, encoded by TP57577_TGAC_V2_GENE37915, TP57577_TGAC_V2_GENE28949, TP57577_TGAC_V2_GENE29878, TP57577_TGAC_V2_GENE17874

Genes (11): TP57577_TGAC_V2_GENE35368, TP57577_TGAC_V2_GENE11273, TP57577_TGAC_V2_GENE32802, TP57577_TGAC_V2_GENE12570, TP57577_TGAC_V2_GENE4081, TP57577_TGAC_V2_GENE25381, TP57577_TGAC_V2_GENE11821, TP57577_TGAC_V2_GENE37915, TP57577_TGAC_V2_GENE28949, TP57577_TGAC_V2_GENE29878, TP57577_TGAC_V2_GENE17874

Identifier: PWY-5041
Synonyms: activated methyl cycle; SAM cycle
Pathway class: S-adenosyl-L-methionine Biosynthesis
Evidence in the reference record: computational

Summary (from the reference record of this pathway):
About 20% of methionine is used as a building block of proteins, and the rest of the methionine pool is converted to S-adenosyl-L-methionine (SAM) which is a methyl donor used for many cellular transmethylation reactions. Utilization of the methyl group of SAM is coupled by recycling of the homocysteinyl moiety and regeneration of methionine via the S-adenosyl-L-methionine cycle II (SAM cycle), also known as the activated methyl cycle. Within the SAM cycle, upon donating the methyl group, SAM is converted to S-adenosyl-L-homocysteine (SAH). SAH is then hydrolyzed to homocysteine by SAH hydrolase. The SAH hydrolase reaction is reversible and the equilibrium favors the synthesis of SAH not the hydrolysis of SAH. Thus removal of the hydrolysis products, homocysteine and adenosine, is critical to continual the SAM cycle, which is achieved by metabolizing homocysteine to methione via methione synthase. SAM is then regenerated from methionine to finish the cycle. The pathway is believed to occur universally in many organisms and is located in the cytosol[PMID 15024005]. The SAM cycle was shown to operate in young tea leaves where caffeine biosynthesis also occurs. The methyl group donated by SAM and the adenosine released from SAH were both incorporated to caffeine [PMID 11418110]. The methyl group is used in the three N-methylation steps of caffeine biosynthesis, whereas adenosine is one of the sources of the purine ring of caffeine.
